A KEGG organism pathway
Organism: Mannheimia glucosida (Prokaryotes > Bacteria > other Gammaproteobacteria > Mannheimia)
Genes are placed on KEGG's reference pathway by orthology. The organism may not use every step.
Only part of this genome's gene assignments is listed here.

[Genes]
sbcB (ACJ7Z2_07880): exodeoxyribonuclease I [K01141; EC 3.1.11.1]
dnaE (ACJ7Z2_10255): DNA polymerase III subunit alpha [K02337; EC 2.7.7.7]
dnaN (ACJ7Z2_00010): DNA polymerase III subunit beta [K02338; EC 2.7.7.7]
mutS (ACJ7Z2_02290): DNA mismatch repair protein MutS [K03555]
xseB (ACJ7Z2_07040): exodeoxyribonuclease VII small subunit [K03602; EC 3.1.11.6]

Name of this pathway: Mismatch repair - Mannheimia glucosida
KEGG pathway mglu03430
Class: Genetic Information Processing > Replication and repair
